One subsystem of EMBL GEMs Aquimarina spongiae DSM 22623, a genome-scale metabolic model of Aquimarina spongiae DSM 22623: 4 reactions.
The model file names no subsystems; reactions are grouped by the subsystem or pathway that their identifiers have in BiGG, VMH, KEGG or MetaCyc, so a group may be only a fragment of its pathway.

reaction | equation | compartment | EC | gene rule | PMID
Fatty acid oxidation (tetradecanoate) | ATP + 7 CoA + 6 FAD + 6 H2O + 6 NAD+ + Tetradecanoate (n-C14:0) → 7 Acetyl-CoA + AMP + 6 FADH2 + 6 H+ + 6 NADH + Diphosphate | cytosol | - | - | -
Fatty acid oxidation (n-C16:0) | ATP + 8 CoA + 7 FAD + 7 H2O + Hexadecanoate (n-C16:0) + 7 NAD+ → 8 Acetyl-CoA + AMP + 7 FADH2 + 7 H+ + 7 NADH + Diphosphate | cytosol | - | - | -
Fatty acid oxidation (octadecanoate) | ATP + 9 CoA + 8 FAD + 8 H2O + 8 NAD+ + Octadecanoate (n-C18:0) → 9 Acetyl-CoA + AMP + 8 FADH2 + 8 H+ + 8 NADH + Diphosphate | cytosol | - | - | -
FAS200 | 3 H+ + Malonyl-CoA + 2 NADPH + Octadecanoate (n-C18:0) → CO2 + CoA + H2O + 2 NADP+ + Arachidic acid | cytosol | - | - | -

Subsystem: Fatty Acid Metabolism